L-serine biosynthesis in Flavobacterium nitrogenifigens

Class: Amino-acid biosynthesis. Proteins placed by automatic annotation (unreviewed entries).

Sub-pathway: L-serine from 3-phospho-D-glycerate
Step 2 of 3: phosphoserine transaminase (EC 2.6.1.52). Genes: serC (SAMN06265220_101436, A0A521AU41), serC (HNP37_003291, A0A7W7IZ26)
  O-phospho-L-serine + 2-oxoglutarate = 3-phosphooxypyruvate + L-glutamate [RHEA:14329]
  4-(phosphooxy)-L-threonine + 2-oxoglutarate = (R)-3-hydroxy-2-oxo-4-phosphooxybutanoate + L-glutamate [RHEA:16573]
Step 3 of 3: phosphoserine phosphatase (EC 3.1.3.3). Genes: SAMN06265220_105319 (A0A521EYZ1), HNP37_000190 (A0A7W7ITB1)
  O-phospho-D-serine + H2O = D-serine + phosphate [RHEA:24873]
  O-phospho-L-serine + H2O = L-serine + phosphate [RHEA:21208]
